iMB155 (Luthey-Schulten-Lab/Minimal_Cell): Exchange and demand reactions
Organism: synthetic bacterium JCVI-Syn3A
85 reactions.

Boundary reactions, cytosol, leaves the system: Biomass: total.

Boundary reactions, extracellular space, leaves the system: L-Lactate; Pyruvate; D-Glucosamine; D-Mannose; N-Acetyl-D-mannosamine; Acetaldehyde.

Boundary reactions, extracellular space, both ways: Acetate; Adenine; CO2; Tetra-L-arginine; Tetra-L-aspartate; Tetra-L-glutamate; Tetra-glycine; Tetra-L-isoleucine; Tetra-L-alanine; Tetra-L-asparagine; Tetra-L-leucine; Tetra-L-glutamine; Tetra-L-histidine; Tetra-L-lysine; Tetra-L-proline; Tetra-L-phenylalanine; Tetra-L-threonine; Tetra-L-tryptophan; Tetra-L-tyrosine; Tetra-L-valine; Tetra-L-serine; Tetra-L-methionine; Glycine; L-Alanine; L-Arginine; L-Asparagine; L-Aspartate; L-Cysteine; L-Glutamate; L-Glutamine; L-Histidine; L-homocysteine; L-Isoleucine; L-Leucine; L-Lysine; L-Methionine; L-Phenylalanine; L-Proline; L-Serine; L-Threonine; L-Tryptophan; L-Tyrosine; L-Valine; NH3; Cytidine; Deoxycytidine; fatty acid; 5-formyltetrahydrofolate; D-Glucose; Glycerol; Guanine; H+; Nicotinate; Phosphate; O2; riboflavin; Uracil; H2O; Uridine; Deoxyuridine; Thymidine; Adenosine; Deoxyadenosine; Guanosine; Deoxyguanosine; CoA; pyridoxal phosphate; thiamin diphosphate; cholesterol; triacylglycerol; Sodium; Potassium; Magnesium; Calcium; Chloride; spermine; Formate; lipoyllysine.